Organism: Spirosoma arboris. Proteins placed by automatic annotation (unreviewed entries).

Sub-pathway: prephenate from chorismate
Step 1 of 1: chorismate mutase (EC 5.4.99.5); prephenate dehydratase (EC 4.2.1.51). Genes: pheA (GO755_08715, A0A7K1S8H1)
  chorismate = prephenate [RHEA:13897]
  prephenate + H(+) = 3-phenylpyruvate + CO2 + H2O [RHEA:21648]

Pathway: prephenate biosynthesis (metabolic intermediate biosynthesis) in Spirosoma arboris.
